Siroheme biosynthesis in Rhodoblastus sphagnicola

Class: Porphyrin-containing compound metabolism. Proteins placed by automatic annotation (unreviewed entries).

Sub-pathway: sirohydrochlorin from precorrin-2
Step 1 of 1: precorrin-2 dehydrogenase (EC 1.3.1.76). Genes: CCR94_22725 (A0A2S6MVR2)
  precorrin-2 + NAD(+) = sirohydrochlorin + NADH + 2 H(+) [RHEA:15613]

Not placed at a step:
Other members. Genes: CCR94_10220 (A0A2S6N917)
